Protein modification > lipidation > glycophosphatidylinositol (GPI) anchor addition > GPI pre-assembly
Chenopodium quinoa, MapMan bin assignment (PLAZA 5.0)

Identifier: 18.3.4.1
Parent bin: Protein modification > lipidation > glycophosphatidylinositol (GPI) anchor addition
Child terms with annotated genes: Protein modification > lipidation > glycophosphatidylinositol (GPI) anchor addition > GPI pre-assembly > GPI N-acetylglucosamine transferase complex (12); Protein modification > lipidation > glycophosphatidylinositol (GPI) anchor addition > GPI pre-assembly > N-acetylglucosaminyl-phosphatidylinositol de-N-acetylase (PIG-L) (4); Protein modification > lipidation > glycophosphatidylinositol (GPI) anchor addition > GPI pre-assembly > mannosyltransferase-I complex (3); Protein modification > lipidation > glycophosphatidylinositol (GPI) anchor addition > GPI pre-assembly > mannosyltransferase-II (PIG-V) (3); Protein modification > lipidation > glycophosphatidylinositol (GPI) anchor addition > GPI pre-assembly > mannosyltransferase-III (PIG-B) (2); Protein modification > lipidation > glycophosphatidylinositol (GPI) anchor addition > GPI pre-assembly > phosphoethanolamine transferase-I (PIG-N) (2); Protein modification > lipidation > glycophosphatidylinositol (GPI) anchor addition > GPI pre-assembly > phosphoethanolamine transferase-II (PIG-F) (2); Protein modification > lipidation > glycophosphatidylinositol (GPI) anchor addition > GPI pre-assembly > phosphodiesterase (PIG-O) (2)

Protein modification > lipidation > glycophosphatidylinositol (GPI) anchor addition > GPI pre-assembly > GPI N-acetylglucosamine transferase complex (12):
- AUR62010895
- AUR62021407
- AUR62021410
- AUR62030390
- AUR62040653
- LOC110682164 (uncharacterized LOC110682164)
- LOC110699584 (phosphatidylinositol N-acetylglucosaminyltransferase subunit C-like)
- LOC110705536 (phosphatidylinositol N-acetylglucosaminyltransferase subunit A-like)
- LOC110707381 (phosphatidylinositol N-acetylglucosaminyltransferase subunit GPI1-like)
- LOC110718308 (uncharacterized LOC110718308)
- LOC110738143 (phosphatidylinositol N-acetylglucosaminyltransferase subunit C-like)
- LOC110740252 (phosphatidylinositol N-acetylglucosaminyltransferase subunit A-like)

Protein modification > lipidation > glycophosphatidylinositol (GPI) anchor addition > GPI pre-assembly > N-acetylglucosaminyl-phosphatidylinositol de-N-acetylase (PIG-L) (4):
- AUR62021469
- LOC110732695 (probable N-acetylglucosaminyl-phosphatidylinositol de-N-acetylase)
- AUR62010959
- AUR62002652

Protein modification > lipidation > glycophosphatidylinositol (GPI) anchor addition > GPI pre-assembly > mannosyltransferase-I complex (3):
- LOC110712946 (phosphatidylinositol-glycan biosynthesis class X protein-like)
- LOC110697975 (GPI mannosyltransferase 1-like)
- LOC110713609 (GPI mannosyltransferase 1-like)

Protein modification > lipidation > glycophosphatidylinositol (GPI) anchor addition > GPI pre-assembly > mannosyltransferase-II (PIG-V) (3):
- AUR62019194
- AUR62037285
- LOC110736111 (GPI mannosyltransferase 2-like)

Protein modification > lipidation > glycophosphatidylinositol (GPI) anchor addition > GPI pre-assembly > mannosyltransferase-III (PIG-B) (2):
LOC110725887, AUR62026693

Protein modification > lipidation > glycophosphatidylinositol (GPI) anchor addition > GPI pre-assembly > phosphoethanolamine transferase-I (PIG-N) (2):
- AUR62032098
- LOC110709230 (GPI ethanolamine phosphate transferase 1-like)

Protein modification > lipidation > glycophosphatidylinositol (GPI) anchor addition > GPI pre-assembly > phosphoethanolamine transferase-II (PIG-F) (2):
AUR62012861, AUR62034078

Protein modification > lipidation > glycophosphatidylinositol (GPI) anchor addition > GPI pre-assembly > phosphodiesterase (PIG-O) (2):
LOC110722630, AUR62010786
